Photosynthesis > carbon dioxide-bicarbonate interconversion
Acer truncatum, MapMan bin assignment (PLAZA 5.0)

Identifier: 1.5
Parent bin: Photosynthesis
Child terms with annotated genes: Photosynthesis > carbon dioxide-bicarbonate interconversion > alpha-type carbonic anhydrase (21); Photosynthesis > carbon dioxide-bicarbonate interconversion > beta-type carbonic anhydrase (9)

Photosynthesis > carbon dioxide-bicarbonate interconversion > alpha-type carbonic anhydrase (21):
- Atru.chr8.1392
- Atru.chr8.1390
- Atru.chr8.1521
- Atru.chr8.1506
- Atru.chr8.1758
- Atru.chr8.1501
- Atru.chr1.1215
- Atru.chr8.1756
- Atru.chr3.3596
- Atru.chr3.3594
- Atru.chr8.1526
- Atru.chr3.3593
- Atru.chr8.1757
- Atru.chr1.1211
- Atru.chr8.1731
- Atru.chr8.1755
- Atru.chr8.1520
- Atru.chr8.1503
- Atru.chr8.1511
- Atru.chr8.1512
- Atru.chr1.1217

Photosynthesis > carbon dioxide-bicarbonate interconversion > beta-type carbonic anhydrase (9):
- Atru.chr11.2034
- Atru.chr9.2465
- Atru.chr6.1247
- Atru.chr6.2308
- Atru.chr9.2467
- Atru.chr13.1026
- Atru.chr6.124
- Atru.chr9.2463
- Atru.chr9.2466
